DUMP biosynthesis in Glacieibacterium frigidum

Class: Pyrimidine metabolism. Proteins placed by automatic annotation (unreviewed entries).

Sub-pathway: dUMP from dCTP (dUTP route)
Step 1 of 2: dCTP deaminase (EC 3.5.4.13). Genes: dcd (FMM06_13015, A0A552U8S3)
  dCTP + H2O + H(+) = dUTP + NH4(+) [RHEA:22680]
Step 2 of 2: dUTP diphosphatase (EC 3.6.1.23). Genes: dut (FMM06_02425, A0A552UFT4)
  dUTP + H2O = dUMP + diphosphate + H(+) [RHEA:10248]
